EMBL GEMs Ectothiorhodosinus mongolicus M9: Tyrosine, Tryptophan, and Phenylalanine Metabolism
Organism: Ectothiorhodosinus mongolicus M9
20 reactions and 19 genes.
The model file names no subsystems; reactions are grouped by the subsystem or pathway that their identifiers have in BiGG, VMH, KEGG or MetaCyc, so a group may be only a fragment of its pathway.

1. 3-deoxy-D-arabino-heptulosonate 7-phosphate synthetase (DDPA), EC 2.5.1.54
   D-Erythrose 4-phosphate + H2O + Phosphoenolpyruvate => 2-Dehydro-3-deoxy-D-arabino-heptonate 7-phosphate + Phosphate  (cytosol)
   Genes: WP_076754980.1

2. 3-dehydroquinate synthase (DHQS), EC 4.2.3.4
   2-Dehydro-3-deoxy-D-arabino-heptonate 7-phosphate => 3-Dehydroquinate + Phosphate  (cytosol)
   Genes: WP_076755362.1

3. 3-dehydroquinate dehydratase, irreversible (DHQTi), EC 4.2.1.10
   3-Dehydroquinate => 3-Dehydroshikimate + H2O  (cytosol)
   Genes: WP_076755729.1

4. Shikimate dehydrogenase (SHK3Dr), EC 1.1.1.282
   3-Dehydroshikimate + H+ + Nicotinamide adenine dinucleotide phosphate - reduced <=> Nicotinamide adenine dinucleotide phosphate + Shikimate  (cytosol)
   Genes: WP_076755500.1

5. Shikimate kinase (SHKK), EC 2.7.1.71
   ATP + Shikimate => ADP + H+ + Shikimate 5-phosphate  (cytosol)
   Genes: WP_076755905.1

6. 3-phosphoshikimate 1-carboxyvinyltransferase (PSCVT), EC 2.5.1.19
   Phosphoenolpyruvate + Shikimate 5-phosphate <=> 5-O-(1-Carboxyvinyl)-3-phosphoshikimate + Phosphate  (cytosol)
   Genes: WP_076753898.1

7. Chorismate synthase (CHORS), EC 4.2.3.5
   5-O-(1-Carboxyvinyl)-3-phosphoshikimate => Chorismate + Phosphate  (cytosol)
   Genes: WP_076756102.1

8. Anthranilate synthase (ANS), EC 4.1.3.27
   Chorismate + L-Glutamine => Anthranilate + L-Glutamate + H+ + Pyruvate  (cytosol)
   Genes: WP_084178635.1 or (WP_076755401.1 and WP_076755402.1)

9. Anthranilate phosphoribosyltransferase (ANPRT), EC 2.4.2.18
   Anthranilate + 5-Phospho-alpha-D-ribose 1-diphosphate => Diphosphate + N-(5-Phospho-D-ribosyl)anthranilate  (cytosol)
   Genes: WP_076755400.1

10. Phosphoribosylanthranilate isomerase (irreversible) (PRAIi), EC 5.3.1.24
   N-(5-Phospho-D-ribosyl)anthranilate => 1-(2-Carboxyphenylamino)-1-deoxy-D-ribulose 5-phosphate  (cytosol)
   Genes: WP_076754562.1

11. Indole-3-glycerol-phosphate synthase (IGPS), EC 4.1.1.48
   1-(2-Carboxyphenylamino)-1-deoxy-D-ribulose 5-phosphate + H+ => C'-(3-Indolyl)-glycerol 3-phosphate + CO2 + H2O  (cytosol)
   Genes: WP_076755399.1

12. Tryptophan synthase (indoleglycerol phosphate) (TRPS1), EC 4.2.1.20
   C'-(3-Indolyl)-glycerol 3-phosphate + L-Serine => Glyceraldehyde 3-phosphate + H2O + L-Tryptophan  (cytosol)
   Genes: WP_076754560.1 and WP_084178593.1

13. Tryptophan synthase (indoleglycerol phosphate) (TRPS3), EC 4.2.1.20
   C'-(3-Indolyl)-glycerol 3-phosphate => Glyceraldehyde 3-phosphate + Indole  (cytosol)
   Genes: WP_076754560.1

14. Tryptophan synthase (indole) (TRPS2), EC 4.2.1.20
   Indole + L-Serine => H2O + L-Tryptophan  (cytosol)
   Genes: WP_084178593.1

15. Phenylalanine transaminase (PHETA1), EC 2.6.1.9
   2-Oxoglutarate + L-Phenylalanine <=> L-Glutamate + Phenylpyruvate  (cytosol)
   Genes: WP_076753896.1 or WP_076755292.1 or WP_076755313.1

16. Tyrosine transaminase (TYRTA), EC 2.6.1.1, 2.6.1.5, 2.6.1.57
   2-Oxoglutarate + L-Tyrosine <=> 3-(4-Hydroxyphenyl)pyruvate + L-Glutamate  (cytosol)
   Genes: WP_076753896.1 or WP_076755292.1

17. Indolepyruvate ferredoxin oxidoreductase (phenylpyvurate) (IOR2b)
   Coenzyme A + Phenylpyruvate + Ferredoxin (oxidized form 4:2) <=> CO2 + H+ + Phenylacetyl-CoA + Ferredoxin (reduced form 4:2)  (cytosol)

18. Chorismate mutase (CHORM), EC 5.4.99.5
   Chorismate => Prephenate  (cytosol)
   Genes: WP_076753894.1

19. Prephenate dehydrogenase (PPND), EC 1.3.1.12
   Nicotinamide adenine dinucleotide + Prephenate => 3-(4-Hydroxyphenyl)pyruvate + CO2 + Nicotinamide adenine dinucleotide - reduced  (cytosol)
   Genes: WP_076753898.1

20. Prephenate dehydratase (PPNDH), EC 4.2.1.91
   H+ + Prephenate => CO2 + H2O + Phenylpyruvate  (cytosol)
   Genes: WP_076753894.1

Genes: WP_076755400.1, WP_084178635.1, WP_076755401.1, WP_076755402.1, WP_076753894.1, WP_076756102.1, WP_076754980.1, WP_076755362.1, WP_076755729.1, WP_076755399.1, WP_076753896.1, WP_076755292.1, WP_076755313.1, WP_076753898.1, WP_076754562.1, WP_076755500.1, WP_076755905.1, WP_076754560.1, WP_084178593.1